Lipoprotein biosynthesis (N-acyl transfer) in Desulfotignum phosphitoxidans DSM 13687

Class: Protein modification. Proteins placed by automatic annotation (unreviewed entries).

Member: apolipoprotein N-acyltransferase (EC 2.3.1.269). Genes: lnt (Dpo_6c01070, S0FUY5), lnt (Dpo_10c01230, S0FY92)
  N-terminal S-1,2-diacyl-sn-glyceryl-L-cysteinyl-[lipoprotein] + a glycerophospholipid = N-acyl-S-1,2-diacyl-sn-glyceryl-L-cysteinyl-[lipoprotein] + a 2-acyl-sn-glycero-3-phospholipid + H(+) [RHEA:48228]
